Menaquinone biosynthesis in Nonomuraea polychroma

Class: Quinol/quinone metabolism. Proteins placed by automatic annotation (unreviewed entries).

Sub-pathway: menaquinol from 1,4-dihydroxy-2-naphthoate
Step 1 of 2: 1,4-dihydroxy-2-naphthoate polyprenyltransferase (EC 2.5.1.74). Genes: menA (EDD27_0341, A0A438LX67)
  an all-trans-polyprenyl diphosphate + 1,4-dihydroxy-2-naphthoate + H(+) = a 2-demethylmenaquinol + CO2 + diphosphate [RHEA:26478]
Step 2 of 2: demethylmenaquinone methyltransferase (EC 2.1.1.163). Genes: menG (EDD27_9478, A0A438MLF0)
  a 2-demethylmenaquinol + S-adenosyl-L-methionine = a menaquinol + S-adenosyl-L-homocysteine + H(+) [RHEA:42640]

Not placed at a step:
Member: 2-succinyl-5-enolpyruvyl-6-hydroxy-3-cyclohexene-1-carboxylic-acid synthase (EC 2.2.1.9). Genes: menD (EDD27_3070, A0A438M493)
  isochorismate + 2-oxoglutarate + H(+) = 5-enolpyruvoyl-6-hydroxy-2-succinyl-cyclohex-3-ene-1-carboxylate + CO2 [RHEA:25593]
Member: 1,4-dihydroxy-2-naphthoyl-CoA synthase (EC 4.1.3.36). Genes: menB (EDD27_8714, A0A438MK47)
  2-succinylbenzoyl-CoA + H(+) = 1,4-dihydroxy-2-naphthoyl-CoA + H2O [RHEA:26562]
Other members. Genes: EDD27_2907 (A0A438M3Q8)
